Novobiocin biosynthesis - Thalassolituus oleivorans MIL-1
KEGG pathway tol00401
Organism: Thalassolituus oleivorans MIL-1 (Prokaryotes > Bacteria > other Gammaproteobacteria > Thalassolituus)
The steps and any description are KEGG's general ones. This genome's genes are matched to them by orthology.
Class: Metabolism > Biosynthesis of other secondary metabolites

## Reactions
* L-Tyrosine <=> 3-(4-Hydroxyphenyl)pyruvate. L-Tyrosine + 2-Oxoglutarate <=> 3-(4-Hydroxyphenyl)pyruvate + L-Glutamate (R00734, EC 2.6.1.1, 2.6.1.9). Catalysed by aspartate aminotransferase: TOL_2257; histidinol-phosphate aminotransferase: TOL_2287, TOL_3086.
* Prephenate => 3-(4-Hydroxyphenyl)pyruvate. Prephenate + NAD+ <=> 3-(4-Hydroxyphenyl)pyruvate + CO2 + NADH + H+ (R01728, EC 1.3.1.12). Catalysed by cyclohexadieny/prephenate dehydrogenase / 3-phosphoshikimate 1-carboxyvinyltransferase: TOL_2286.
